Organism: Novosphingobium piscinae. Proteins placed by automatic annotation (unreviewed entries).

Sub-pathway: heme O from protoheme
Step 1 of 1: heme o synthase (EC 2.5.1.141). Genes: ctaB (H7F53_04765, A0A7X1FWT2)
  heme b + (2E,6E)-farnesyl diphosphate + H2O = Fe(II)-heme o + diphosphate [RHEA:28070]

Pathway: heme O biosynthesis (porphyrin-containing compound metabolism) in Novosphingobium piscinae.
